Organism: Limimaricola cinnabarinus. Proteins placed by automatic annotation (unreviewed entries).

Sub-pathway: pyridoxine 5'-phosphate from D-erythrose 4-phosphate
Step 4 of 5: 4-hydroxythreonine-4-phosphate dehydrogenase (EC 1.1.1.262). Genes: pdxA (CJ301_00130, A0A2G1MLC6)
  4-(phosphooxy)-L-threonine + NAD(+) = 3-amino-2-oxopropyl phosphate + CO2 + NADH [RHEA:32275]
Step 5 of 5: pyridoxine 5'-phosphate synthase (EC 2.6.99.2). Genes: pdxJ (CJ301_06765, A0A2G1MI53)
  3-amino-2-oxopropyl phosphate + 1-deoxy-D-xylulose 5-phosphate = pyridoxine 5'-phosphate + phosphate + 2 H2O + H(+) [RHEA:15265]

Pathway: pyridoxine 5'-phosphate biosynthesis (cofactor biosynthesis) in Limimaricola cinnabarinus.
